SCML2
Organism: Homo sapiens
Evidence: text mining, prediction, high-throughput screens or automatic expansion of pathway diagrams; not curated as such by hand
Identifier: Q9UQR0
Protein name: Sex comb on midleg-like protein 2

Text-mined or predicted regulation:
GSK3B (Glycogen synthase kinase-3 beta) acts on SCML2 [NetworKIN; PMID 17570479]
MAPK8 (Mitogen-activated protein kinase 8) acts on SCML2 [NetworKIN; PMID 17570479]
Transcription factors without a cited paper, each regulates transcription of SCML2: CTCF, E2F1, FOXA1, GATA3, PRDM14, SOX2, TAL1 [PAZAR, DoRothEA confidence D]; MYC [RegNetwork, TRED, DoRothEA confidence D]
Phosphorylation at Ser499 by CDK2 [KEA; PMID 17570479]; MAPK8 [KEA; PMID 17570479]
Phosphorylation at Ser511 by GSK3B [KEA; PMID 17570479]; MAPK8 [KEA; PMID 17570479]